Pathway: Inositol phosphate metabolism - Mycobacterium mantenii
KEGG pathway mman00562
Organism: Mycobacterium mantenii (Prokaryotes > Bacteria > Actinomycetota > Mycobacterium)
Genes are placed on KEGG's reference pathway by orthology. The organism may not use every step.
Class: Metabolism > Carbohydrate metabolism

## Reactions
  1D-myo-Inositol 3-phosphate => myo-Inositol. 1D-myo-Inositol 3-phosphate + H2O <=> myo-Inositol + Orthophosphate (R01187, EC 3.1.3.25). Catalysed by myo-inositol-1(or 4)-monophosphatase: suhB_1 (MMAN_03770), impA (MMAN_08380), suhB_2 (MMAN_31970).
  Inositol 1-phosphate => myo-Inositol. Inositol 1-phosphate + H2O <=> myo-Inositol + Orthophosphate (R01185, EC 3.1.3.25). Catalysed by myo-inositol-1(or 4)-monophosphatase: suhB_1, impA, suhB_2.
  3-Oxopropanoate => Acetyl-CoA. 3-Oxopropanoate + CoA + NAD+ <=> Acetyl-CoA + CO2 + NADH + H+ (R00705, EC 1.2.1.18, 1.2.1.27). Catalysed by malonate-semialdehyde dehydrogenase (acetylating) / methylmalonate-semialdehyde dehydrogenase: mmsA (MMAN_31210).
  3-Oxopropanoate => Acetyl-CoA. 3-Oxopropanoate + CoA + NADP+ <=> Acetyl-CoA + CO2 + NADPH + H+ (R00706, EC 1.2.1.18). Catalysed by malonate-semialdehyde dehydrogenase (acetylating) / methylmalonate-semialdehyde dehydrogenase: mmsA.
  Glycerone phosphate => D-Glyceraldehyde 3-phosphate. D-Glyceraldehyde 3-phosphate <=> Glycerone phosphate (R01015, EC 5.3.1.1). Catalysed by triosephosphate isomerase (TIM): tpiA (MMAN_06750).
  1D-myo-Inositol 3-phosphate => 1-Phosphatidyl-1D-myo-inositol 3-phosphate. 1D-myo-Inositol 3-phosphate + CDP-diacylglycerol <=> 1-Phosphatidyl-1D-myo-inositol 3-phosphate + CMP (R13328, EC 2.7.8.-). Catalysed by phosphatidylinositol phosphate synthase: pgsA1 (MMAN_05200).
  myo-Inositol 4-phosphate => myo-Inositol. myo-Inositol 4-phosphate + H2O <=> myo-Inositol + Orthophosphate (R01186, EC 3.1.3.25). Catalysed by myo-inositol-1(or 4)-monophosphatase: suhB_1, impA, suhB_2.
  D-Glucose 6-phosphate <=> 1D-myo-Inositol 3-phosphate (R07324, EC 5.5.1.4). Catalysed by myo-inositol-1-phosphate synthase: MMAN_40560.

## Other genes on the map
  MMAN_29630: acid phosphatase [K21302; EC 3.1.3.64]
